Proline biosynthesis in Gloeothece verrucosa PCC 7822

Genome GCF_000147335.1 (Cyanobacteriota); 3 of 4 orthologous groups present.

- ProB, Glutamate 5-kinase (COG0263; EC 2.7.2.11): CYAN7822_RS17840 (WP_013323655.1, 374 aa)
- ProA, Gamma-glutamyl phosphate reductase (COG0014; EC 1.2.1.41): CYAN7822_RS26695 (WP_013325379.1, 438 aa), CYAN7822_RS26810 (WP_013325403.1, 417 aa)
- ProC, Pyrroline-5-carboxylate reductase (COG0345; EC 1.5.1.2): CYAN7822_RS11350 (WP_013322410.1, 269 aa)
Not found in this genome: OCDMu (COG2423)
